Lactobacillus sp. IWT25 strain IWT25 (Tjmoutinho/Lactobacillus): Fructose and mannose metabolism
Organism: Secundilactobacillus pentosiphilus
5 reactions and 6 genes.
The model file names no subsystems; reactions are grouped by the subsystem or pathway that their identifiers have in BiGG, VMH, KEGG or MetaCyc, so a group may be only a fragment of its pathway.

reaction | equation | compartment | EC | gene rule | PMID
rxn00780_c: ATP:D-glyceraldehyde 3-phosphotransferase | ATP + D-Glyceraldehyde <-> ADP + H+ + Glyceraldehyde3-phosphate | cytosol | 2.7.1.28 | 1714682_._3_._peg_._587 | -
rxn00634_c: D-Glucitol:NAD+ 2-oxidoreductase | NAD + Sorbitol <-> NADH + H+ + D-Fructose | cytosol | 1.1.1.124, 1.1.1.138, 1.1.1.14 | 1714682_._3_._peg_._1853 | -
rxn00627_c: ATP:D-fructose 1-phosphotransferase | ATP + D-Fructose <-> ADP + H+ + D-fructose-1-phosphate | cytosol | 2.7.1.3 | 1714682_._3_._peg_._168 | -
rxn01492_c: ATP:D-fructose-1-phosphate 6-phosphotransferase | ATP + D-fructose-1-phosphate <-> ADP + H+ + D-fructose-1,6-bisphosphate | cytosol | 2.7.1.56 | 1714682_._3_._peg_._63 | -
rxn01621_c: L-Rhamnulose-1-phosphate lactaldehyde-lyase | L-Rhamnulose 1-phosphate <-> Glycerone-phosphate + L-Lactaldehyde | cytosol | 4.1.2.19 | 1714682_._3_._peg_._1406 or 1714682_._3_._peg_._1427 | -